One subsystem of Path2Models BMID000000141885, a genome-scale metabolic model of Marinomonas sp. (strain MWYL1): 23 reactions and 44 genes.
The model assigns no subsystems; reactions are grouped by the KEGG pathway of their KEGG reaction, so a group may be only a fragment of its pathway. Arrows are two-way because the pipeline did not curate directions.

reaction | equation | compartment | EC | gene rule | PMID
D-fructose-1,6-bisphosphate D-glyceraldehyde-3-phosphate-lyase (glycerone-phosphate-forming) | D-fructofuranose 1,6-bisphosphate(4-) <=> D-glyceraldehyde 3-phosphate + glycerone phosphate | intracellular | 4.1.2.13 | Mmwyl1_1951 or Mmwyl1_4316 or MetaCyc_GHKD_2595_MONOMER or MetaCyc_GHKD_1974_MONOMER or MetaCyc_GHKD_4427_MONOMER | -
D-glyceraldehyde-3-phosphate:NAD+ oxidoreductase (phosphorylating) | H(+) + NADH(2-) + 3-phosphonato-D-glyceroyl phosphate(4-) <=> D-glyceraldehyde 3-phosphate + NAD(+) + phosphate | intracellular | 1.2.1.12, 1.2.1.13, 1.2.1.59 | Mmwyl1_1079 or Mmwyl1_1850 or Mmwyl1_3958 or MetaCyc_GHKD_1089_MONOMER or MetaCyc_GHKD_1867_MONOMER or MetaCyc_GHKD_4049_MONOMER or MetaCyc_GHKD_4429_MONOMER | -
D-glyceraldehyde-3-phosphate aldose-ketose-isomerase | glycerone phosphate <=> D-glyceraldehyde 3-phosphate | intracellular | 5.3.1.1 | Mmwyl1_1023 or Mmwyl1_3113 or MetaCyc_GHKD_1026_MONOMER or MetaCyc_GHKD_3175_MONOMER | -
Sedoheptulose-7-phosphate:D-glyceraldehyde-3-phosphate glycolaldehyde transferase | sedoheptulose 7-phosphate(2-) + D-glyceraldehyde 3-phosphate <=> D-xylulose 5-phosphate(2-) + D-ribose 5-phosphate | intracellular | 2.2.1.1 | Mmwyl1_4319 or MetaCyc_GHKD_4430_MONOMER | -
D-ribose-5-phosphate aldose-ketose-isomerase | D-ribulose 5-phosphate(2-) <=> D-ribose 5-phosphate | intracellular | 5.3.1.20, 5.3.1.6 | Mmwyl1_3112 or Mmwyl1_4136 or MetaCyc_GHKD_3174_MONOMER or MetaCyc_GHKD_4233_MONOMER | -
D-Ribulose-5-phosphate 3-epimerase | D-xylulose 5-phosphate(2-) <=> D-ribulose 5-phosphate(2-) | intracellular | 5.1.3.1 | Mmwyl1_1057 or MetaCyc_GHKD_1061_MONOMER | -
ATP:D-ribulose-5-phosphate 1-phosphotransferase | H(+) + D-ribulose 1,5-bisphosphate(4-) + ADP <=> D-ribulose 5-phosphate(2-) + ATP | intracellular | 2.7.1.19 | MetaCyc_GHKD_4052_MONOMER | -
D-Fructose 6-phosphate:D-glyceraldehyde-3-phosphate glycolaldehyde transferase | D-xylulose 5-phosphate(2-) + D-erythrose 4-phosphate(2-) <=> D-glyceraldehyde 3-phosphate + beta-D-fructofuranose 6-phosphate(2-) | intracellular | 2.2.1.1 | Mmwyl1_4319 or MetaCyc_GHKD_4430_MONOMER | -
D-glyceraldehyde-3-phosphate:NADP+ oxidoreductase (phosphorylating) | H(+) + 3-phosphonato-D-glyceroyl phosphate(4-) + NADPH <=> NADP(+) + D-glyceraldehyde 3-phosphate + phosphate | intracellular | 1.2.1.13, 1.2.1.59 | Mmwyl1_1079 or Mmwyl1_1850 or Mmwyl1_3958 or MetaCyc_GHKD_4429_MONOMER | -
D-Xylulose 5-phosphate D-glyceraldehyde-3-phosphate-lyase (adding phosphate; acetyl-phosphate-forming) | H2O + acetyl phosphate(2-) + D-glyceraldehyde 3-phosphate <=> D-xylulose 5-phosphate(2-) + phosphate | intracellular | 4.1.2.22, 4.1.2.9 | MetaCyc_GHKD_1973_MONOMER | -
(S)-Malate:NADP+ oxidoreductase(oxaloacetate-decarboxylating) | CO(2) + pyruvate + NADPH <=> NADP(+) + (S)-malate | intracellular | 1.1.1.38, 1.1.1.39, 1.1.1.40, 4.1.1.3 | Mmwyl1_4123 or MetaCyc_GHKD_42_MONOMER or MetaCyc_GHKD_4220_MONOMER | -
(S)-malate:NAD+ oxidoreductase (decarboxylating) | NAD(+) + (S)-malate <=> NADH(2-) + CO(2) + pyruvate | intracellular | 1.1.1.38, 1.1.1.39, 1.1.1.40, 4.1.1.3 | Mmwyl1_4123 or MetaCyc_GHKD_42_MONOMER | -
ATP:oxaloacetate carboxy-lyase (transphosphorylating;phosphoenolpyruvate-forming) | CO(2) + ADP + phosphoenolpyruvate <=> ATP + oxaloacetate | intracellular | 4.1.1.49 | Mmwyl1_3504 or Mmwyl1_1255 or MetaCyc_GHKD_3573_MONOMER | -
L-Aspartate:2-oxoglutarate aminotransferase | oxaloacetate + L-glutamate <=> 2-oxoglutarate + L-aspartate(1-) | intracellular | 2.6.1.1 | Mmwyl1_3552 or Mmwyl1_4445 or Mmwyl1_2271 or MetaCyc_GHKD_3621_MONOMER or MetaCyc_GHKD_4556_MONOMER | -
L-Alanine:2-oxoglutarate aminotransferase | pyruvate + L-glutamate <=> 2-oxoglutarate + L-alanine zwitterion | intracellular | 2.6.1.2 | Mmwyl1_2271 or Mmwyl1_3552 or Mmwyl1_4445 | -
phosphate:oxaloacetate carboxy-lyase (adding phosphate;phosphoenolpyruvate-forming) | H(+) + oxaloacetate + phosphate <=> CO(2) + H2O + phosphoenolpyruvate | intracellular | 4.1.1.31 | Mmwyl1_1255 or Mmwyl1_3504 | -
3-phospho-D-glycerate carboxy-lyase (dimerizing; D-ribulose-1,5-bisphosphate-forming) | 2 H(+) + 2 3-phospho-D-glycerate <=> D-ribulose 1,5-bisphosphate(4-) + CO(2) + H2O | intracellular | 4.1.1.39 | Mmwyl1_3120 or MetaCyc_GHKD_3182_MONOMER | -
(S)-malate:NAD+ oxidoreductase | H(+) + NADH(2-) + oxaloacetate <=> NAD(+) + (S)-malate | intracellular | 1.1.1.299, 1.1.1.37, 1.1.1.38 | MetaCyc_GHKD_4248_MONOMER | -
(S)-malate:NADP+ oxidoreductase | H(+) + oxaloacetate + NADPH <=> NADP(+) + (S)-malate | intracellular | 1.1.1.299, 1.1.1.82 | MetaCyc_GHKD_42_MONOMER | -
D-Fructose-1,6-bisphosphate 1-phosphohydrolase | H2O + D-fructofuranose 1,6-bisphosphate(4-) <=> beta-D-fructofuranose 6-phosphate(2-) + phosphate | intracellular | 3.1.3.11 | Mmwyl1_4138 or MetaCyc_GHKD_4235_MONOMER | -
Sedoheptulose 1,7-bisphosphate D-glyceraldehyde-3-phosphate-lyase | D-erythrose 4-phosphate(2-) + glycerone phosphate <=> sedoheptulose 1,7-bisphosphate(4-) | intracellular | 4.1.2.-, 4.1.2.13 | Mmwyl1_1951 or Mmwyl1_4316 or MetaCyc_GHKD_4427_MONOMER | -
Sedoheptulose 1,7-bisphosphate 1-phosphohydrolase | sedoheptulose 7-phosphate(2-) + phosphate <=> sedoheptulose 1,7-bisphosphate(4-) + H2O | intracellular | 3.1.3.11, 3.1.3.37 | MetaCyc_GHKD_4235_MONOMER | -
ATP:3-phospho-D-glycerate 1-phosphotransferase | 3-phosphonato-D-glyceroyl phosphate(4-) + ADP <=> 3-phospho-D-glycerate + ATP | intracellular | 2.7.2.3 | Mmwyl1_4317 or MetaCyc_GHKD_4428_MONOMER | -

Subsystem: Carbon fixation in photosynthetic organisms